Pathway: Valine, leucine and isoleucine biosynthesis - Hypericibacter terrae
KEGG pathway htq00290
Organism: Hypericibacter terrae (Prokaryotes > Bacteria > Alphaproteobacteria > Hypericibacter)
The steps and any description are KEGG's general ones. This genome's genes are matched to them by orthology.
Class: Metabolism > Amino acid metabolism

Valine/isoleucine biosynthesis, pyruvate => valine / 2-oxobutanoate => isoleucine (module M00019, complete in this genome)
(1) Pyruvate => (S)-2-Acetolactate. (S)-2-Acetolactate + CO2 <=> 2 Pyruvate (R00226, EC 2.2.1.6). Catalysed by acetolactate synthase I/II/III large subunit: FRZ44_42640, FRZ44_09090, ilvB (FRZ44_43420), FRZ44_44320, FRZ44_11940; acetolactate synthase I/III small subunit: ilvH (FRZ44_11950).
(2) (S)-2-Acetolactate <=> 3-Hydroxy-3-methyl-2-oxobutanoic acid (R05071, EC 1.1.1.86). Catalysed by ketol-acid reductoisomerase: ilvC (FRZ44_11960).
(3) 3-Hydroxy-3-methyl-2-oxobutanoic acid <=> (R)-2,3-Dihydroxy-3-methylbutanoate. (R)-2,3-Dihydroxy-3-methylbutanoate + NADP+ <=> 3-Hydroxy-3-methyl-2-oxobutanoic acid + NADPH + H+ (R04440, EC 1.1.1.86). Catalysed by ketol-acid reductoisomerase: ilvC.
  Alternative to steps 2-3: (S)-2-Acetolactate => (R)-2,3-Dihydroxy-3-methylbutanoate. (R)-2,3-Dihydroxy-3-methylbutanoate + NADP+ <=> (S)-2-Acetolactate + NADPH + H+ (R04439, EC 1.1.1.86). Catalysed by ketol-acid reductoisomerase: ilvC.
(4) (R)-2,3-Dihydroxy-3-methylbutanoate => 3-Methyl-2-oxobutanoic acid. (R)-2,3-Dihydroxy-3-methylbutanoate <=> 3-Methyl-2-oxobutanoic acid + H2O (R04441, EC 4.2.1.9). Catalysed by dihydroxy-acid dehydratase: ilvD (FRZ44_27130).
(5) 3-Methyl-2-oxobutanoic acid => L-Valine. L-Valine + 2-Oxoglutarate <=> 3-Methyl-2-oxobutanoic acid + L-Glutamate (R01214, EC 2.6.1.42). Catalysed by branched-chain amino acid aminotransferase: FRZ44_42200, FRZ44_45250, FRZ44_09690, FRZ44_19140.
(6) New starting compound: 2-Oxobutanoate => (S)-2-Aceto-2-hydroxybutanoate. Pyruvate + 2-Oxobutanoate <=> (S)-2-Aceto-2-hydroxybutanoate + CO2 (R08648, EC 2.2.1.6). Catalysed by acetolactate synthase I/II/III large subunit: FRZ44_42640, FRZ44_09090, ilvB, FRZ44_44320, FRZ44_11940; acetolactate synthase I/III small subunit: ilvH.
(7) (S)-2-Aceto-2-hydroxybutanoate <=> (R)-3-Hydroxy-3-methyl-2-oxopentanoate (R05069, EC 1.1.1.86). Catalysed by ketol-acid reductoisomerase: ilvC.
(8) (R)-3-Hydroxy-3-methyl-2-oxopentanoate <=> (R)-2,3-Dihydroxy-3-methylpentanoate. (R)-2,3-Dihydroxy-3-methylpentanoate + NADP+ <=> (R)-3-Hydroxy-3-methyl-2-oxopentanoate + NADPH + H+ (R05068, EC 1.1.1.86). Catalysed by ketol-acid reductoisomerase: ilvC.
(9) (R)-2,3-Dihydroxy-3-methylpentanoate => (S)-3-Methyl-2-oxopentanoic acid. (R)-2,3-Dihydroxy-3-methylpentanoate <=> (S)-3-Methyl-2-oxopentanoic acid + H2O (R05070, EC 4.2.1.9). Catalysed by dihydroxy-acid dehydratase: ilvD.
(10) (S)-3-Methyl-2-oxopentanoic acid => L-Isoleucine. L-Isoleucine + 2-Oxoglutarate <=> (S)-3-Methyl-2-oxopentanoic acid + L-Glutamate (R02199, EC 2.6.1.42). Catalysed by branched-chain amino acid aminotransferase: FRZ44_42200, FRZ44_45250, FRZ44_09690, FRZ44_19140.

Leucine biosynthesis, 2-oxoisovalerate => 2-oxoisocaproate (module M00432, complete in this genome)
(1) 3-Methyl-2-oxobutanoic acid + Acetyl-CoA => alpha-Isopropylmalate. alpha-Isopropylmalate + CoA <=> Acetyl-CoA + 3-Methyl-2-oxobutanoic acid + H2O (R01213, EC 2.3.3.13). Catalysed by 2-isopropylmalate synthase: FRZ44_37220, leuA (FRZ44_11990), leuA (FRZ44_17960).
(2) alpha-Isopropylmalate <=> (2R,3S)-3-Isopropylmalate. alpha-Isopropylmalate <=> 2-Isopropylmaleate + H2O (R03968, EC 4.2.1.33). Catalysed by 3-isopropylmalate/(R)-2-methylmalate dehydratase large subunit: leuC (FRZ44_49080); 3-isopropylmalate/(R)-2-methylmalate dehydratase small subunit: leuD (FRZ44_49020). Then: (2R,3S)-3-Isopropylmalate <=> 2-Isopropylmaleate + H2O (R04001, EC 4.2.1.33). Catalysed by 3-isopropylmalate/(R)-2-methylmalate dehydratase large subunit: leuC; 3-isopropylmalate/(R)-2-methylmalate dehydratase small subunit: leuD.
(3) (2R,3S)-3-Isopropylmalate => 4-Methyl-2-oxopentanoate. (2R,3S)-3-Isopropylmalate + NAD+ <=> (2S)-2-Isopropyl-3-oxosuccinate + NADH + H+ (R04426, EC 1.1.1.85). Catalysed by 3-isopropylmalate dehydrogenase: leuB (FRZ44_48000), leuB (FRZ44_49010). Then: 4-Methyl-2-oxopentanoate + CO2 <=> (2S)-2-Isopropyl-3-oxosuccinate (R01652). Non-enzymatic.

Isoleucine biosynthesis, pyruvate => 2-oxobutanoate (module M00535, partly present)
(1) Pyruvate => (R)-2-Methylmalate. Reaction R07399. No gene is listed for this step.
(2) (R)-2-Methylmalate => 2-Methylmaleate. (R)-2-Methylmalate <=> 2-Methylmaleate + H2O (R03896, EC 4.2.1.35). Catalysed by 3-isopropylmalate/(R)-2-methylmalate dehydratase large subunit: leuC; 3-isopropylmalate/(R)-2-methylmalate dehydratase small subunit: leuD.
(3) 2-Methylmaleate => D-erythro-3-Methylmalate. 2-Methylmaleate + H2O <=> D-erythro-3-Methylmalate (R03898, EC 4.2.1.35). Catalysed by 3-isopropylmalate/(R)-2-methylmalate dehydratase large subunit: leuC; 3-isopropylmalate/(R)-2-methylmalate dehydratase small subunit: leuD.
(4) D-erythro-3-Methylmalate => 2-Oxobutanoate. 2-Oxobutanoate + CO2 + NADH + H+ <=> D-erythro-3-Methylmalate + NAD+ (R00994, EC 1.1.1.85). Catalysed by 3-isopropylmalate dehydrogenase: leuB.

Further reactions
  L-Threonine => 2-Oxobutanoate. L-Threonine <=> 2-Oxobutanoate + Ammonia (R00996, EC 4.3.1.19). Catalysed by threonine dehydratase: FRZ44_30120, FRZ44_00500, ilvA (FRZ44_20110).
  L-Leucine <=> 4-Methyl-2-oxopentanoate. L-Leucine + 2-Oxoglutarate <=> 4-Methyl-2-oxopentanoate + L-Glutamate (R01090, EC 2.6.1.42). Catalysed by branched-chain amino acid aminotransferase: FRZ44_42200, FRZ44_45250, FRZ44_09690, FRZ44_19140.

Modules complete in this genome
  Valine/isoleucine biosynthesis, pyruvate => valine / 2-oxobutanoate => isoleucine (M00019)
  Isoleucine biosynthesis, threonine => 2-oxobutanoate => isoleucine (M00570)
  Leucine biosynthesis, 2-oxoisovalerate => 2-oxoisocaproate (M00432)
